L-proline biosynthesis in Legionella massiliensis

Class: Amino-acid biosynthesis. Proteins placed by automatic annotation (unreviewed entries).

Sub-pathway: L-glutamate 5-semialdehyde from L-glutamate
Step 1 of 2: glutamate 5-kinase (EC 2.7.2.11). Genes: proB (BN59_01894, A0A078KT31)
  L-glutamate + ATP = L-glutamyl 5-phosphate + ADP [RHEA:14877]
Step 2 of 2: glutamate-5-semialdehyde dehydrogenase (EC 1.2.1.41). Genes: proA (BN59_01893, A0A078L0N4)
  L-glutamate 5-semialdehyde + phosphate + NADP(+) = L-glutamyl 5-phosphate + NADPH + H(+) [RHEA:19541]

Sub-pathway: L-proline from L-glutamate 5-semialdehyde
Step 1 of 1: pyrroline-5-carboxylate reductase (EC 1.5.1.2). Genes: proC (BN59_01961, A0A078KXF8)
  L-proline + NAD(+) = (S)-1-pyrroline-5-carboxylate + NADH + 2 H(+) [RHEA:14105]
  L-proline + NADP(+) = (S)-1-pyrroline-5-carboxylate + NADPH + 2 H(+) [RHEA:14109]
